A KEGG organism pathway
Organism: Rhodophyticola porphyridii (Prokaryotes > Bacteria > Alphaproteobacteria > Rhodophyticola)
Genes are placed on KEGG's reference pathway by orthology. The organism may not use every step.
Only part of this genome's gene assignments is listed here.

## Reactions
* (5S,6S)-6-Amino-5-hydroxycyclohexa-1,3-diene-1-carboxylate <=> (1R,6S)-6-Amino-5-oxocyclohex-2-ene-1-carboxylate (R09707, EC 5.3.3.17). Catalysed by trans-2,3-dihydro-3-hydroxyanthranilate isomerase: ABWH90_02430.
* Chorismate => Anthranilate. Chorismate + L-Glutamine <=> Anthranilate + Pyruvate + L-Glutamate (R00986, EC 4.1.3.27). Catalysed by anthranilate synthase component I: trpE (ABWH90_09110).

Name of this pathway: Phenazine biosynthesis - Rhodophyticola porphyridii
KEGG pathway rpoh00405
Class: Metabolism > Biosynthesis of other secondary metabolites
